Homologous recombination - Endozoicomonas montiporae
KEGG pathway emp03440
Organism: Endozoicomonas montiporae (Prokaryotes > Bacteria > other Gammaproteobacteria > Endozoicomonas)
The steps and any description are KEGG's general ones. This genome's genes are matched to them by orthology.
Class: Genetic Information Processing > Replication and repair

Homologous recombination (HR) is essential for the accurate repair of DNA double-strand breaks (DSBs), potentially lethal lesions. HR takes place in the late S-G2 phase of the cell cycle and involves the generation of a single-stranded region of DNA, followed by strand invasion, formation of a Holliday junction, DNA synthesis using the intact strand as a template, branch migration and resolution. It is investigated that RecA/Rad51 family proteins play a central role. The breast cancer susceptibility protein Brca2 and the RecQ helicase BLM (Bloom syndrome mutated) are tumor suppressors that maintain genome integrity, at least in part, through HR.

Genes
- pnp (EZMO1_4266): polyribonucleotide nucleotidyltransferase [K00962; EC 2.7.7.8]
- ruvC (EZMO1_3085): crossover junction endodeoxyribonuclease RuvC [K01159; EC 3.1.21.10]
- dnaG (EZMO1_4261): DNA primase [K02316; EC 2.7.7.101]
- dpo1 (EZMO1_0077): DNA polymerase I [K02335; EC 2.7.7.7]
- dpo3A (EZMO1_2040): DNA polymerase III subunit alpha [K02337; EC 2.7.7.7]
- dpo3B (EZMO1_0002): DNA polymerase III subunit beta [K02338; EC 2.7.7.7]
- holA (EZMO1_0945): DNA polymerase III subunit delta [K02340; EC 2.7.7.7]
- holB (EZMO1_2974): DNA polymerase III subunit delta' [K02341; EC 2.7.7.7]
- dpo3E_1 (EZMO1_2588): DNA polymerase III subunit epsilon [K02342; EC 2.7.7.7]
- dpo3E_2 (EZMO1_4528): DNA polymerase III subunit epsilon [K02342; EC 2.7.7.7]
- dpo3G (EZMO1_2245): DNA polymerase III subunit gamma/tau [K02343; EC 2.7.7.7]
- ssb (EZMO1_0809): single-strand DNA-binding protein [K03111]
- topB (EZMO1_1563): DNA topoisomerase III [K03169; EC 5.6.2.1]
- sbcC (EZMO1_0234): DNA repair protein SbcC/Rad50 [K03546]
- sbcD (EZMO1_0233): DNA repair protein SbcD/Mre11 [K03547]
- ruvA (EZMO1_3083): Holliday junction DNA helicase RuvA [K03550]
- ruvB (EZMO1_3078): holliday junction DNA helicase RuvB [K03551; EC 5.6.2.4]
- recA (EZMO1_1970): recombination protein RecA [K03553]
- recX (EZMO1_1971): regulatory protein [K03565]
- recD1 (EZMO1_1689): exodeoxyribonuclease V alpha subunit [K03581; EC 3.1.11.5]
- recD (EZMO1_2860): exodeoxyribonuclease V alpha subunit [K03581; EC 3.1.11.5]
- recB (EZMO1_2859): exodeoxyribonuclease V beta subunit [K03582; EC 3.1.11.5]
- recC (EZMO1_2858): exodeoxyribonuclease V gamma subunit [K03583; EC 3.1.11.5]
- recO (EZMO1_2906): DNA repair protein RecO (recombination protein O) [K03584]
- recF (EZMO1_0003): DNA replication and repair protein RecF [K03629]
- recN (EZMO1_4299): DNA repair protein RecN (Recombination protein N) [K03631]
- recQ2 (EZMO1_3336): ATP-dependent DNA helicase RecQ [K03654; EC 5.6.2.4]
- recG (EZMO1_0168): ATP-dependent DNA helicase RecG [K03655; EC 5.6.2.4]
- uvrD1 (EZMO1_0095): ATP-dependent DNA helicase UvrD/PcrA/SRS2 [K03657; EC 5.6.2.4]
- uvrD2 (EZMO1_2233): ATP-dependent DNA helicase UvrD/PcrA/SRS2 [K03657; EC 5.6.2.4]
- priA (EZMO1_3944): primosomal protein N' (replication factor Y) (superfamily II helicase) [K04066; EC 5.6.2.4]
- recR (EZMO1_2247): recombination protein RecR [K06187]
- recJ (EZMO1_1936): single-stranded-DNA-specific exonuclease [K07462; EC 3.1.-.-]
